Organism: Dyadobacter psychrotolerans. Proteins placed by automatic annotation (unreviewed entries).

Sub-pathway: L-homocysteine from O-succinyl-L-homoserine
Step 1 of 1. Genes: metZ (E0F88_02485, A0A4R5E0B2)
  O-succinyl-L-homoserine + hydrogen sulfide = L-homocysteine + succinate [RHEA:27826]

Sub-pathway: L-homoserine from L-aspartate
Step 1 of 3: aspartate kinase (EC 2.7.2.4). Genes: E0F88_18865 (A0A4R5DIK1)
  L-aspartate + ATP = 4-phospho-L-aspartate + ADP [RHEA:23776]
Step 1 of 3: aspartate kinase (EC 2.7.2.4); homoserine dehydrogenase (EC 1.1.1.3). Genes: thrA (E0F88_21300, A0A4R5DGE9)
  L-aspartate + ATP = 4-phospho-L-aspartate + ADP [RHEA:23776]
  L-homoserine + NAD(+) = L-aspartate 4-semialdehyde + NADH + H(+) [RHEA:15757]
  L-homoserine + NADP(+) = L-aspartate 4-semialdehyde + NADPH + H(+) [RHEA:15761]
Step 2 of 3: aspartate-semialdehyde dehydrogenase (EC 1.2.1.11). Genes: asd (E0F88_29490, A0A4R5DDM0)
  L-aspartate 4-semialdehyde + phosphate + NADP(+) = 4-phospho-L-aspartate + NADPH + H(+) [RHEA:24284]

Sub-pathway: L-methionine from L-homocysteine (MetH route)
Step 1 of 1: methionine synthase (EC 2.1.1.13). Genes: metH (E0F88_10135, A0A4R5DVK6)
  (6S)-5-methyl-5,6,7,8-tetrahydrofolate + L-homocysteine = (6S)-5,6,7,8-tetrahydrofolate + L-methionine [RHEA:11172]

Sub-pathway: O-acetyl-L-homoserine from L-homoserine
Step 1 of 1: homoserine O-acetyltransferase (EC 2.3.1.31). Genes: metX (E0F88_02000, A0A4V2Z504)
  L-homoserine + acetyl-CoA = O-acetyl-L-homoserine + CoA [RHEA:13701]

Pathway: L-methionine biosynthesis via de novo pathway (amino-acid biosynthesis) in Dyadobacter psychrotolerans.
